Organism: Fragaria vesca
Source: MapMan bin assignment (PLAZA 5.0)

Genes assigned to this bin (1):
- FvH4_3g24270

MapMan bin: Protein biosynthesis > ribosome biogenesis > large ribosomal subunit (LSU) > LSU proteome > component RPL24
Identifier: 17.1.2.1.25
Parent bin: Protein biosynthesis > ribosome biogenesis > large ribosomal subunit (LSU) > LSU proteome
